LPS O-antigen biosynthesis in Alteromonas portus

Class: Bacterial outer membrane biogenesis. Proteins placed by automatic annotation (unreviewed entries).

Member: dTDP-4-dehydrorhamnose reductase (EC 1.1.1.133). Genes: rfbD (E5672_16830, A0A4U0ZE10), E5672_03705 (A0A4U0ZF82)
  dTDP-beta-L-rhamnose + NADP(+) = dTDP-4-dehydro-beta-L-rhamnose + NADPH + H(+) [RHEA:21796]
Member: UDP-N-acetylglucosamine--undecaprenyl-phosphate N-acetylglucosaminephosphotransferase (EC 2.7.8.33). Genes: wecA (E5672_01775, A0A4V5NNR2)
  di-trans,octa-cis-undecaprenyl phosphate + UDP-N-acetyl-alpha-D-glucosamine = N-acetyl-alpha-D-glucosaminyl-di-trans,octa-cis-undecaprenyl diphosphate + UMP [RHEA:28090]
